# Cell cycle organisation > organellar DNA replication > type-Ia DNA topoisomerase

Organism: Saccharum spontaneum
Source: MapMan bin assignment (PLAZA 5.0)

Genes assigned to this bin (6):
- Sspon.08G0009970-1A
- Sspon.08G0009830-2B
- Sspon.08G0021320-2C
- Sspon.08G0027160-1C
- Sspon.08G0021320-3D
- Sspon.08G0009830-1A

Identifier: 13.5.4
Parent bin: Cell cycle organisation > organellar DNA replication
